L-leucine biosynthesis in Rhodococcus pyridinivorans

Class: Amino-acid biosynthesis. Proteins placed by automatic annotation (unreviewed entries).

Sub-pathway: L-leucine from 3-methyl-2-oxobutanoate
Step 1 of 4: 2-isopropylmalate synthase (EC 2.3.3.13). Genes: leuA (INP59_01790, A0A495NK39), leuA (INP59_22755, A0A7M2XMM8)
  3-methyl-2-oxobutanoate + acetyl-CoA + H2O = (2S)-2-isopropylmalate + CoA + H(+) [RHEA:21524]
Step 2 of 4: 3-isopropylmalate dehydratase (EC 4.2.1.33). Genes: leuD (INP59_21360, A0A7M2XN85), leuD (INP59_15155, A0A7T7LF23), leuC (INP59_15160, A0A7T7RM85)
  (2R,3S)-3-isopropylmalate = (2S)-2-isopropylmalate [RHEA:32287]
Step 3 of 4: 3-isopropylmalate dehydrogenase (EC 1.1.1.85). Genes: leuB (INP59_15205, A0A7M2XHJ4)
  (2R,3S)-3-isopropylmalate + NAD(+) = 4-methyl-2-oxopentanoate + CO2 + NADH [RHEA:32271]
Step 4 of 4: branched-chain-amino-acid transaminase (EC 2.6.1.42). Genes: INP59_14095 (A0A495NNB7)
  L-valine + 2-oxoglutarate = 3-methyl-2-oxobutanoate + L-glutamate [RHEA:24813]
  L-leucine + 2-oxoglutarate = 4-methyl-2-oxopentanoate + L-glutamate [RHEA:18321]
  L-isoleucine + 2-oxoglutarate = (S)-3-methyl-2-oxopentanoate + L-glutamate [RHEA:24801]
